beta-Alanine metabolism - Serratia ficaria
KEGG pathway sfj00410
Organism: Serratia ficaria (Prokaryotes > Bacteria > Enterobacteria > Serratia)
The steps and any description are KEGG's general ones. This genome's genes are matched to them by orthology.
Class: Metabolism > Metabolism of other amino acids

Reactions
  Propenoyl-CoA <=> 3-Hydroxypropionyl-CoA. 3-Hydroxypropionyl-CoA <=> Propenoyl-CoA + H2O (R03045, EC 4.2.1.17). Catalysed by enoyl-CoA hydratase: echA8_1 (SAMEA4384070_3127); 3-hydroxyacyl-CoA dehydrogenase / enoyl-CoA hydratase / 3-hydroxybutyryl-CoA epimerase: fadJ (SAMEA4384070_3495); 3-hydroxyacyl-CoA dehydrogenase / enoyl-CoA hydratase / 3-hydroxybutyryl-CoA epimerase / enoyl-CoA isomerase: fadB (SAMEA4384070_0235).
  3-Oxopropanoate => Acetyl-CoA. 3-Oxopropanoate + CoA + NAD+ <=> Acetyl-CoA + CO2 + NADH + H+ (R00705, EC 1.2.1.18, 1.2.1.27). Catalysed by malonate-semialdehyde dehydrogenase (acetylating) / methylmalonate-semialdehyde dehydrogenase: mmsA_2 (SAMEA4384070_4621), mmsA_1 (SAMEA4384070_0636).
  3-Oxopropanoate => Acetyl-CoA. 3-Oxopropanoate + CoA + NADP+ <=> Acetyl-CoA + CO2 + NADPH + H+ (R00706, EC 1.2.1.18). Catalysed by malonate-semialdehyde dehydrogenase (acetylating) / methylmalonate-semialdehyde dehydrogenase: mmsA_2, mmsA_1.
  3-Oxopropanoate <=> beta-Alanine. L-Alanine + 3-Oxopropanoate <=> Pyruvate + beta-Alanine (R00907, EC 2.6.1.18). Catalysed by beta-alanine--pyruvate transaminase: SAMEA4384070_0637.
  beta-Alanine <=> 3-Oxopropanoate. beta-Alanine + 2-Oxoglutarate <=> 3-Oxopropanoate + L-Glutamate (R00908, EC 2.6.1.19). Catalysed by 4-aminobutyrate aminotransferase: puuE (SAMEA4384070_4272).
  beta-Alanine => Pantothenate. ATP + (R)-Pantoate + beta-Alanine <=> AMP + Diphosphate + Pantothenate (R02473, EC 6.3.2.1). Catalysed by pantoate--beta-alanine ligase: panC (SAMEA4384070_4112).
  L-Aspartate => beta-Alanine. L-Aspartate <=> beta-Alanine + CO2 (R00489, EC 4.1.1.11). Catalysed by aspartate 1-decarboxylase: panD (SAMEA4384070_4113).
  3-Ureidopropionate <=> beta-Alanine. 3-Ureidopropionate + H2O <=> beta-Alanine + CO2 + Ammonia (R00905, EC 3.5.1.6). Catalysed by beta-ureidopropionase / N-carbamoyl-L-amino-acid hydrolase: amaB_1 (SAMEA4384070_0391), amaB_2 (SAMEA4384070_2600).
  Spermidine => 1,3-Diaminopropane + 4-Aminobutyraldehyde. Spermidine + Oxygen + H2O <=> 1,3-Diaminopropane + 4-Aminobutyraldehyde + Hydrogen peroxide (R01914, EC 1.5.99.6). Catalysed by spermidine dehydrogenase: SAMEA4384070_3751.
  4-Aminobutyraldehyde => 4-Aminobutanoate. 4-Aminobutyraldehyde + NAD+ + H2O <=> 4-Aminobutanoate + NADH + H+ (R02549, EC 1.2.1.19). Catalysed by aminobutyraldehyde dehydrogenase: prr_1 (SAMEA4384070_3752), prr_2 (SAMEA4384070_3757).
